A KEGG organism pathway
Organism: Cohnella cholangitidis (Prokaryotes > Bacteria > Bacilli > Cohnella)
Derived from the reference map by orthology, which does not show that the pathway is active here.
Only part of this genome's gene assignments is listed here.

[Genes]
pnp (FPL14_02070): polyribonucleotide nucleotidyltransferase [K00962; EC 2.7.7.8]
ruvC (FPL14_23635): crossover junction endodeoxyribonuclease RuvC [K01159; EC 3.1.21.10]
dnaB (FPL14_23025): replicative DNA helicase [K02314; EC 5.6.2.3]
polA (FPL14_05480): DNA polymerase I [K02335; EC 2.7.7.7]
dnaN (FPL14_14055): DNA polymerase III subunit beta [K02338; EC 2.7.7.7]
holA (FPL14_04035): DNA polymerase III subunit delta [K02340; EC 2.7.7.7]
holB (FPL14_14160): DNA polymerase III subunit delta' [K02341; EC 2.7.7.7]
dnaX (FPL14_16295): DNA polymerase III subunit gamma/tau [K02343; EC 2.7.7.7]
ssb (FPL14_13900): single-strand DNA-binding protein [K03111]
FPL14_22575: exonuclease SbcCD subunit D [K03547]
ruvB (FPL14_23645): holliday junction DNA helicase RuvB [K03551; EC 5.6.2.4]
recA (FPL14_01950): recombination protein RecA [K03553]
recO (FPL14_03815): DNA repair protein RecO (recombination protein O) [K03584]
recF (FPL14_14065): DNA replication and repair protein RecF [K03629]
recN (FPL14_26150): DNA repair protein RecN (Recombination protein N) [K03631]
recQ (FPL14_21970): ATP-dependent DNA helicase RecQ [K03654; EC 5.6.2.4]
recG (FPL14_02815): ATP-dependent DNA helicase RecG [K03655; EC 5.6.2.4]
priA (FPL14_02885): primosomal protein N' (replication factor Y) (superfamily II helicase) [K04066; EC 5.6.2.4]
recR (FPL14_16305): recombination protein RecR [K06187]
recJ (FPL14_23710): single-stranded-DNA-specific exonuclease [K07462; EC 3.1.-.-]
addB (FPL14_03910): ATP-dependent helicase/nuclease subunit B [K16899; EC 5.6.2.4, 3.1.-.-]

This pathway is Homologous recombination - Cohnella cholangitidis.
KEGG pathway cchl03440
Class: Genetic Information Processing > Replication and repair
